# RNA processing > pre-mRNA splicing > spliceosome-associated non-snRNP factor activities > SMU splicing factor complex > component SMU1

Organism: Sorghum bicolor
Source: MapMan bin assignment (PLAZA 5.0)

Genes assigned to this bin (1):
- LOC110433291 (suppressor of mec-8 and unc-52 protein homolog 1)

Identifier: 16.2.6.10.1
Parent bin: RNA processing > pre-mRNA splicing > spliceosome-associated non-snRNP factor activities > SMU splicing factor complex
